Pathway: Purine metabolism - Photobacterium atrarenae
KEGG pathway pate00230
Organism: Photobacterium atrarenae (Prokaryotes > Bacteria > other Gammaproteobacteria > Photobacterium)
Derived from the reference map by orthology, which does not show that the pathway is active here.
Only part of this genome's gene assignments is listed here.
Class: Metabolism > Nucleotide metabolism

## De novo purine biosynthesis, PRPP + glutamine => IMP (module M00048, complete in this genome)
1. 5-Phospho-alpha-D-ribose 1-diphosphate + L-Glutamine => 5-Phosphoribosylamine. 5-Phosphoribosylamine + Diphosphate + L-Glutamate <=> L-Glutamine + 5-Phospho-alpha-D-ribose 1-diphosphate + H2O (R01072, EC 2.4.2.14). Catalysed by amidophosphoribosyltransferase: purF (NNL38_11390).
2. 5-Phosphoribosylamine => 5'-Phosphoribosylglycinamide. ATP + 5-Phosphoribosylamine + Glycine <=> ADP + Orthophosphate + 5'-Phosphoribosylglycinamide (R04144, EC 6.3.4.13). Catalysed by phosphoribosylamine---glycine ligase: purD (NNL38_15020).
3. 5'-Phosphoribosylglycinamide => 5'-Phosphoribosyl-N-formylglycinamide. 10-Formyltetrahydrofolate + 5'-Phosphoribosylglycinamide <=> Tetrahydrofolate + 5'-Phosphoribosyl-N-formylglycinamide (R04325, EC 2.1.2.2). Catalysed by phosphoribosylglycinamide formyltransferase 1: purN (NNL38_03285). Alternatively: Formate + ATP + 5'-Phosphoribosylglycinamide <=> ADP + Orthophosphate + 5'-Phosphoribosyl-N-formylglycinamide (R06974, EC 6.3.1.21). Catalysed by phosphoribosylglycinamide formyltransferase 2: purT (NNL38_08560).
4. 5'-Phosphoribosyl-N-formylglycinamide => 2-(Formamido)-N1-(5'-phosphoribosyl)acetamidine. ATP + 5'-Phosphoribosyl-N-formylglycinamide + L-Glutamine + H2O <=> ADP + Orthophosphate + 2-(Formamido)-N1-(5'-phosphoribosyl)acetamidine + L-Glutamate (R04463, EC 6.3.5.3). Catalysed by phosphoribosylformylglycinamidine synthase: purL (NNL38_12395).
5. 2-(Formamido)-N1-(5'-phosphoribosyl)acetamidine => Aminoimidazole ribotide. ATP + 2-(Formamido)-N1-(5'-phosphoribosyl)acetamidine <=> ADP + Orthophosphate + Aminoimidazole ribotide (R04208, EC 6.3.3.1). Catalysed by phosphoribosylformylglycinamidine cyclo-ligase: purM (NNL38_03290).
6. Aminoimidazole ribotide => 5-Carboxyamino-1-(5-phospho-D-ribosyl)imidazole. ATP + Aminoimidazole ribotide + HCO3- <=> ADP + Orthophosphate + 5-Carboxyamino-1-(5-phospho-D-ribosyl)imidazole (R07404, EC 6.3.4.18). Catalysed by 5-(carboxyamino)imidazole ribonucleotide synthase: NNL38_15785.
7. 5-Carboxyamino-1-(5-phospho-D-ribosyl)imidazole <=> 1-(5-Phospho-D-ribosyl)-5-amino-4-imidazolecarboxylate (R07405, EC 5.4.99.18). Catalysed by 5-(carboxyamino)imidazole ribonucleotide mutase: purE (NNL38_15780).
8. 1-(5-Phospho-D-ribosyl)-5-amino-4-imidazolecarboxylate <=> 1-(5'-Phosphoribosyl)-5-amino-4-(N-succinocarboxamide)-imidazole. ATP + 1-(5-Phospho-D-ribosyl)-5-amino-4-imidazolecarboxylate + L-Aspartate <=> ADP + Orthophosphate + 1-(5'-Phosphoribosyl)-5-amino-4-(N-succinocarboxamide)-imidazole (R04591, EC 6.3.2.6). Catalysed by phosphoribosylaminoimidazole-succinocarboxamide synthase: NNL38_09555.
9. 1-(5'-Phosphoribosyl)-5-amino-4-(N-succinocarboxamide)-imidazole <=> 1-(5'-Phosphoribosyl)-5-amino-4-imidazolecarboxamide. 1-(5'-Phosphoribosyl)-5-amino-4-(N-succinocarboxamide)-imidazole <=> Fumarate + 1-(5'-Phosphoribosyl)-5-amino-4-imidazolecarboxamide (R04559, EC 4.3.2.2). Catalysed by adenylosuccinate lyase: purB (NNL38_10770).
10. 1-(5'-Phosphoribosyl)-5-amino-4-imidazolecarboxamide => 1-(5'-Phosphoribosyl)-5-formamido-4-imidazolecarboxamide. 10-Formyltetrahydrofolate + 1-(5'-Phosphoribosyl)-5-amino-4-imidazolecarboxamide <=> Tetrahydrofolate + 1-(5'-Phosphoribosyl)-5-formamido-4-imidazolecarboxamide (R04560, EC 2.1.2.3). Catalysed by phosphoribosylaminoimidazolecarboxamide formyltransferase / IMP cyclohydrolase: purH (NNL38_15015).
11. 1-(5'-Phosphoribosyl)-5-formamido-4-imidazolecarboxamide <=> IMP. IMP + H2O <=> 1-(5'-Phosphoribosyl)-5-formamido-4-imidazolecarboxamide (R01127, EC 3.5.4.10). Catalysed by phosphoribosylaminoimidazolecarboxamide formyltransferase / IMP cyclohydrolase: purH.

## Adenine ribonucleotide degradation, AMP => Urate (module M00958, complete in this genome)
1. AMP => IMP. Reaction R00181.
2. IMP => Inosine. IMP + H2O <=> Inosine + Orthophosphate (R01126, EC 3.1.3.5). Catalysed by 5'-nucleotidase: NNL38_24035; 5'/3'-nucleotidase: surE (NNL38_02500); 5'-nucleotidase / UDP-sugar diphosphatase: ushA (NNL38_03650).
3. From the substrate of step 1: AMP => Adenosine. AMP + H2O <=> Adenosine + Orthophosphate (R00183, EC 3.1.3.5). Catalysed by 5'-nucleotidase: NNL38_24035; 5'/3'-nucleotidase: surE; 5'-nucleotidase / UDP-sugar diphosphatase: ushA.
4. Adenosine => Inosine. Adenosine + H2O <=> Inosine + Ammonia (R01560, EC 3.5.4.4). Catalysed by adenosine deaminase: add (NNL38_15430); purine-nucleoside/S-methyl-5'-thioadenosine phosphorylase / adenosine deaminase: pgeF (NNL38_02755).
5. Inosine <=> Hypoxanthine. Inosine + Orthophosphate <=> Hypoxanthine + alpha-D-Ribose 1-phosphate (R01863, EC 2.4.2.1). Catalysed by purine-nucleoside phosphorylase: deoD (NNL38_12980), deoD (NNL38_18680); purine-nucleoside/S-methyl-5'-thioadenosine phosphorylase / adenosine deaminase: pgeF; purine/pyrimidine-nucleoside phosphorylase: NNL38_15005.
6. Hypoxanthine => Xanthine. Hypoxanthine + NAD+ + H2O <=> Xanthine + NADH + H+ (R01768, EC 1.17.1.4). Catalysed by xanthine dehydrogenase small subunit: xdhA (NNL38_22070); xanthine dehydrogenase large subunit: xdhB (NNL38_22065).
7. Xanthine => Urate. Xanthine + NAD+ + H2O <=> Urate + NADH + H+ (R02103, EC 1.17.1.4). Catalysed by xanthine dehydrogenase small subunit: xdhA; xanthine dehydrogenase large subunit: xdhB.

## Guanine ribonucleotide biosynthesis, IMP => GDP,GTP (module M00050, complete in this genome)
1. IMP => Xanthosine 5'-phosphate. IMP + NAD+ + H2O <=> Xanthosine 5'-phosphate + NADH + H+ (R01130, EC 1.1.1.205). Catalysed by IMP dehydrogenase: guaB (NNL38_12435).
2. Xanthosine 5'-phosphate => GMP. ATP + Xanthosine 5'-phosphate + Ammonia <=> AMP + Diphosphate + GMP (R01230, EC 6.3.5.2). Catalysed by GMP synthase (glutamine-hydrolysing): guaA (NNL38_12430), NNL38_21315, NNL38_22640. Alternatively: ATP + Xanthosine 5'-phosphate + L-Glutamine + H2O <=> AMP + Diphosphate + GMP + L-Glutamate (R01231, EC 6.3.5.2). Catalysed by GMP synthase (glutamine-hydrolysing): guaA, NNL38_21315, NNL38_22640.
3. GMP <=> GDP. ATP + GMP <=> ADP + GDP (R00332, EC 2.7.4.8). Catalysed by guanylate kinase: gmk (NNL38_00685).
4. GDP <=> GTP. ATP + GDP <=> ADP + GTP (R00330, EC 2.7.4.6). Catalysed by nucleoside-diphosphate kinase: ndk (NNL38_12500).

## Adenine ribonucleotide biosynthesis, IMP => ADP,ATP (module M00049, complete in this genome)
1. IMP => N6-(1,2-Dicarboxyethyl)-AMP. GTP + IMP + L-Aspartate <=> GDP + Orthophosphate + N6-(1,2-Dicarboxyethyl)-AMP (R01135, EC 6.3.4.4). Catalysed by adenylosuccinate synthase: NNL38_14665.
2. N6-(1,2-Dicarboxyethyl)-AMP => AMP. N6-(1,2-Dicarboxyethyl)-AMP <=> Fumarate + AMP (R01083, EC 4.3.2.2). Catalysed by adenylosuccinate lyase: purB.
3. AMP <=> ADP. ATP + AMP <=> 2 ADP (R00127, EC 2.7.4.3). Catalysed by adenylate kinase: adk (NNL38_04335).
4. ADP <=> ATP. ATP + NDP <=> ADP + Nucleoside triphosphate (R00331, EC 2.7.4.6). Catalysed by nucleoside-diphosphate kinase: ndk.

## Deoxyribonucleotide biosynthesis, ADP/GDP/CDP/UDP => dATP/dGTP/dCTP/dUTP (module M00053, complete in this genome)
1. ADP => dADP. dADP + Thioredoxin disulfide + H2O <=> Thioredoxin + ADP (R02017, EC 1.17.4.1). Catalysed by ribonucleoside-diphosphate reductase alpha chain: nrdA (NNL38_05305), NNL38_09215; ribonucleoside-diphosphate reductase beta chain: nrdB (NNL38_05300).
2. dADP <=> dATP. ATP + dADP <=> ADP + dATP (R01137, EC 2.7.4.6). Catalysed by nucleoside-diphosphate kinase: ndk.
3. New starting compound: GDP => dGDP. dGDP + Thioredoxin disulfide + H2O <=> GDP + Thioredoxin (R02019, EC 1.17.4.1). Catalysed by ribonucleoside-diphosphate reductase alpha chain: nrdA, NNL38_09215; ribonucleoside-diphosphate reductase beta chain: nrdB.
4. dGDP <=> dGTP. ATP + dGDP <=> ADP + dGTP (R01857, EC 2.7.4.6). Catalysed by nucleoside-diphosphate kinase: ndk.
5. New starting compound: CDP => dCDP. dCDP + Thioredoxin disulfide + H2O <=> Thioredoxin + CDP (R02024, EC 1.17.4.1). Catalysed by ribonucleoside-diphosphate reductase alpha chain: nrdA, NNL38_09215; ribonucleoside-diphosphate reductase beta chain: nrdB.
6. dCDP => dCTP. ATP + dCDP <=> ADP + dCTP (R02326, EC 2.7.4.6). Catalysed by nucleoside-diphosphate kinase: ndk.
7. New starting compound: UDP => dUDP. dUDP + Thioredoxin disulfide + H2O <=> Thioredoxin + UDP (R02018, EC 1.17.4.1). Catalysed by ribonucleoside-diphosphate reductase alpha chain: nrdA, NNL38_09215; ribonucleoside-diphosphate reductase beta chain: nrdB.
8. dUDP => dUTP. ATP + dUDP <=> ADP + dUTP (R02331, EC 2.7.4.6). Catalysed by nucleoside-diphosphate kinase: ndk.

## Guanine ribonucleotide degradation, GMP => Urate (module M00959, complete in this genome)
1. GMP => Guanosine. GMP + H2O <=> Guanosine + Orthophosphate (R01227, EC 3.1.3.5). Catalysed by 5'-nucleotidase: NNL38_24035; 5'/3'-nucleotidase: surE; 5'-nucleotidase / UDP-sugar diphosphatase: ushA.
2. Guanosine <=> Guanine. Guanosine + Orthophosphate <=> Guanine + alpha-D-Ribose 1-phosphate (R02147, EC 2.4.2.1). Catalysed by purine-nucleoside phosphorylase: deoD; purine-nucleoside/S-methyl-5'-thioadenosine phosphorylase / adenosine deaminase: pgeF; purine/pyrimidine-nucleoside phosphorylase: NNL38_15005.
3. Guanine => Xanthine. Guanine + H2O <=> Xanthine + Ammonia (R01676, EC 3.5.4.3). Catalysed by guanine deaminase: guaD (NNL38_22055).
4. Xanthine => Urate. Reaction R02103 (xdhA, xdhB), as in step 7 of module M00958.

## Purine degradation, xanthine => urea (module M00546, partly present)
1. Xanthine => Urate. Reaction R02103 (xdhA, xdhB), as in step 7 of module M00958.
2. Urate => 5-Hydroxyisourate. Reaction R02106 or R09514.
3. 5-Hydroxyisourate => 5-Hydroxy-2-oxo-4-ureido-2,5-dihydro-1H-imidazole-5-carboxylate. 5-Hydroxyisourate + H2O <=> 5-Hydroxy-2-oxo-4-ureido-2,5-dihydro-1H-imidazole-5-carboxylate (R06601, EC 3.5.2.17). Catalysed by 5-hydroxyisourate hydrolase: uraH (NNL38_22020).
4. 5-Hydroxy-2-oxo-4-ureido-2,5-dihydro-1H-imidazole-5-carboxylate => (S)-Allantoin. 5-Hydroxy-2-oxo-4-ureido-2,5-dihydro-1H-imidazole-5-carboxylate <=> (S)-Allantoin + CO2 (R06604, EC 4.1.1.97). Catalysed by 2-oxo-4-hydroxy-4-carboxy-5-ureidoimidazoline decarboxylase: uraD (NNL38_22030).
5. (S)-Allantoin <=> Allantoate. (S)-Allantoin + H2O <=> Allantoate (R02425, EC 3.5.2.5). Catalysed by allantoinase: puuE (NNL38_22025).
6. Allantoate <=> Urea. Allantoate + H2O <=> (S)-Ureidoglycolate + Urea (R02422, EC 3.5.3.4). Catalysed by allantoicase: alc (NNL38_22035).

## Further reactions
* D-Ribose 5-phosphate => 5-Phospho-alpha-D-ribose 1-diphosphate. ATP + D-Ribose 5-phosphate <=> AMP + 5-Phospho-alpha-D-ribose 1-diphosphate (R01049, EC 2.7.6.1). Catalysed by ribose-phosphate pyrophosphokinase: NNL38_03590.
* 1-(5'-Phosphoribosyl)-5-amino-4-imidazolecarboxamide <=> 5-Amino-4-imidazolecarboxyamide. 1-(5'-Phosphoribosyl)-5-amino-4-imidazolecarboxamide + Diphosphate <=> 5-Amino-4-imidazolecarboxyamide + 5-Phospho-alpha-D-ribose 1-diphosphate (R04378, EC 2.4.2.7). Catalysed by adenine phosphoribosyltransferase: apt (NNL38_04300).
* AMP => Adenine. AMP + H2O <=> Adenine + D-Ribose 5-phosphate (R00182, EC 3.2.2.4). Catalysed by pyrimidine/purine-5'-nucleotide nucleosidase: ppnN (NNL38_02920).
* Adenine => Hypoxanthine. Adenine + H2O <=> Hypoxanthine + Ammonia (R01244, EC 3.5.4.2). Catalysed by adenine deaminase: NNL38_16195.
* Hypoxanthine => IMP. IMP + Diphosphate <=> Hypoxanthine + 5-Phospho-alpha-D-ribose 1-diphosphate (R01132, EC 2.4.2.8). Catalysed by hypoxanthine phosphoribosyltransferase: hpt (NNL38_01970).
* Adenine <=> Deoxyadenosine. Deoxyadenosine + Orthophosphate <=> Adenine + 2-Deoxy-D-ribose 1-phosphate (R02557, EC 2.4.2.1). Catalysed by purine-nucleoside phosphorylase: deoD.
* dAMP <=> dADP. ATP + dAMP <=> ADP + dADP (R01547, EC 2.7.4.3). Catalysed by adenylate kinase: adk.
* dAMP <=> Deoxyadenosine. dAMP + H2O <=> Deoxyadenosine + Orthophosphate (R02088, EC 3.1.3.5, 3.1.3.89). Catalysed by 5'-nucleotidase: NNL38_24035; 5'/3'-nucleotidase: surE; 5'-deoxynucleotidase: yfbR (NNL38_11240); 5'-nucleotidase / UDP-sugar diphosphatase: ushA.
* Deoxyadenosine => Deoxyinosine. Deoxyadenosine + H2O <=> Deoxyinosine + Ammonia (R02556, EC 3.5.4.4). Catalysed by adenosine deaminase: add.
* Deoxyinosine <=> Hypoxanthine. Deoxyinosine + Orthophosphate <=> Hypoxanthine + 2-Deoxy-D-ribose 1-phosphate (R02748, EC 2.4.2.1). Catalysed by purine-nucleoside phosphorylase: deoD.
* AMP <=> Adenine. AMP + Diphosphate <=> Adenine + 5-Phospho-alpha-D-ribose 1-diphosphate (R00190, EC 2.4.2.7). Catalysed by adenine phosphoribosyltransferase: apt.
* Inosine <=> IMP. ATP + Inosine <=> ADP + IMP (R01131, EC 2.7.1.73). Catalysed by inosine kinase: NNL38_04345, NNL38_07535.
* Adenosine <=> Adenine. Adenosine + Orthophosphate <=> Adenine + alpha-D-Ribose 1-phosphate (R01561, EC 2.4.2.1). Catalysed by purine-nucleoside phosphorylase: deoD; purine-nucleoside/S-methyl-5'-thioadenosine phosphorylase / adenosine deaminase: pgeF; purine/pyrimidine-nucleoside phosphorylase: NNL38_15005.
* Xanthine => Xanthosine 5'-phosphate. Xanthosine 5'-phosphate + Diphosphate <=> Xanthine + 5-Phospho-alpha-D-ribose 1-diphosphate (R02142, EC 2.4.2.22, 2.4.2.8). Catalysed by hypoxanthine phosphoribosyltransferase: hpt; xanthine phosphoribosyltransferase: gpt (NNL38_12180).
* Xanthosine 5'-phosphate => Xanthosine. Xanthosine 5'-phosphate + H2O <=> Xanthosine + Orthophosphate (R02719, EC 3.1.3.5). Catalysed by 5'-nucleotidase: NNL38_24035; 5'/3'-nucleotidase: surE; 5'-nucleotidase / UDP-sugar diphosphatase: ushA.
* Xanthosine <=> Xanthine. Xanthosine + Orthophosphate <=> Xanthine + alpha-D-Ribose 1-phosphate (R02297, EC 2.4.2.1). Catalysed by purine-nucleoside phosphorylase: deoD; purine/pyrimidine-nucleoside phosphorylase: NNL38_15005.
* (S)-Ureidoglycolate <=> Urea + Glyoxylate. (S)-Ureidoglycolate <=> Glyoxylate + Urea (R00776, EC 4.3.2.3). Catalysed by ureidoglycolate lyase: NNL38_22040.
* Carbamoyl phosphate => HCO3- + Ammonia. ATP + Ammonia + HCO3- <=> ADP + Carbamoyl phosphate + H2O (R00150, EC 2.7.2.2). Catalysed by carbamate kinase: arcC (NNL38_13785).
* P1,P4-Bis(5'-adenosyl)tetraphosphate => ADP. P1,P4-Bis(5'-adenosyl)tetraphosphate + H2O <=> 2 ADP (R00125, EC 3.6.1.41). Catalysed by bis(5'-nucleosyl)-tetraphosphatase (symmetrical): apaH (NNL38_14155).
* ATP => AMP. ATP + H2O <=> AMP + Diphosphate (R00087, EC 3.6.1.9). Catalysed by nucleoside triphosphate diphosphatase: mazG (NNL38_02465).
* ATP => 3',5'-Cyclic AMP. ATP <=> 3',5'-Cyclic AMP + Diphosphate (R00089, EC 4.6.1.1). Catalysed by adenylate cyclase, class 1: NNL38_15575.
* 3',5'-Cyclic AMP => AMP. 3',5'-Cyclic AMP + H2O <=> AMP (R00191, EC 3.1.4.53). Catalysed by 3',5'-cyclic-AMP phosphodiesterase: cpdA (NNL38_13845).
* ATP => dATP. ATP + Formate <=> dATP + CO2 + H2O (R11634, EC 1.1.98.6). Catalysed by ribonucleoside-triphosphate reductase (formate): nrdD (NNL38_22410).
* GMP => IMP. IMP + Ammonia + NADP+ <=> GMP + NADPH + H+ (R01134, EC 1.7.1.7). Catalysed by GMP reductase: NNL38_22110.
* GMP <=> Guanosine. ATP + Guanosine <=> ADP + GMP (R01228, EC 2.7.1.73). Catalysed by inosine kinase: NNL38_04345, NNL38_07535.
* Guanine => GMP. GMP + Diphosphate <=> Guanine + 5-Phospho-alpha-D-ribose 1-diphosphate (R01229, EC 2.4.2.22, 2.4.2.8). Catalysed by hypoxanthine phosphoribosyltransferase: hpt; xanthine phosphoribosyltransferase: gpt.
* dGTP => dGMP. dGTP + H2O <=> dGMP + Diphosphate (R01855, EC 3.6.1.-). Catalysed by XTP/dITP diphosphohydrolase: NNL38_02190.
* dGMP <=> Deoxyguanosine. dGMP + H2O <=> Deoxyguanosine + Orthophosphate (R01968, EC 3.1.3.5, 3.1.3.89). Catalysed by 5'-nucleotidase: NNL38_24035; 5'/3'-nucleotidase: surE; 5'-deoxynucleotidase: yfbR; 5'-nucleotidase / UDP-sugar diphosphatase: ushA.
* dGMP <=> dGDP. ATP + dGMP <=> ADP + dGDP (R02090, EC 2.7.4.8). Catalysed by guanylate kinase: gmk.
* N6-Succino-2-amino-2'-deoxyadenylate => dZMP. N6-Succino-2-amino-2'-deoxyadenylate <=> dZMP + Fumarate (R12851, EC 4.3.2.2). Catalysed by adenylosuccinate lyase: purB.
* dZMP => dZDP. dZMP + ATP <=> dZDP + ADP (R12852, EC 2.7.4.8). Catalysed by guanylate kinase: gmk.
* dZDP => dZTP. dZDP + ATP <=> dZTP + ADP (R12853, EC 2.7.4.6). Catalysed by nucleoside-diphosphate kinase: ndk.
* Deoxyguanosine <=> Guanine. Deoxyguanosine + Orthophosphate <=> Guanine + 2-Deoxy-D-ribose 1-phosphate (R01969, EC 2.4.2.1). Catalysed by purine-nucleoside phosphorylase: deoD.
* dGTP => Deoxyguanosine. dGTP + H2O <=> Deoxyguanosine + Triphosphate (R01856, EC 3.1.5.1). Catalysed by dGTPase: NNL38_11245.
* GTP => GMP. GTP + H2O <=> GMP + Diphosphate (R00426, EC 3.6.1.9). Catalysed by nucleoside triphosphate diphosphatase: mazG.
* GTP => Guanosine 3'-diphosphate 5'-triphosphate. ATP + GTP <=> AMP + Guanosine 3'-diphosphate 5'-triphosphate (R00429, EC 2.7.6.5). Catalysed by GTP pyrophosphokinase: relA (NNL38_02460); GTP diphosphokinase / guanosine-3',5'-bis(diphosphate) 3'-diphosphatase: spoT (NNL38_00675).
* Guanosine 3'-diphosphate 5'-triphosphate <=> Guanosine 3',5'-bis(diphosphate). Guanosine 3'-diphosphate 5'-triphosphate + H2O <=> Guanosine 3',5'-bis(diphosphate) + Orthophosphate (R03409, EC 3.6.1.11, 3.6.1.40). Catalysed by exopolyphosphatase / guanosine-5'-triphosphate,3'-diphosphate pyrophosphatase: gppA (NNL38_00290), ppx (NNL38_12675).
* Guanosine 3',5'-bis(diphosphate) <=> GDP. Guanosine 3',5'-bis(diphosphate) + H2O <=> GDP + Diphosphate (R00336, EC 3.1.7.2). Catalysed by GTP diphosphokinase / guanosine-3',5'-bis(diphosphate) 3'-diphosphatase: spoT.
* GTP => 3',5'-Cyclic GMP. GTP <=> 3',5'-Cyclic GMP + Diphosphate (R00434, EC 4.6.1.1). Catalysed by adenylate cyclase, class 1: NNL38_15575.
* GTP => dGTP. GTP + Formate <=> dGTP + CO2 + H2O (R11633, EC 1.1.98.6). Catalysed by ribonucleoside-triphosphate reductase (formate): nrdD.
* ITP => IDP. ITP + H2O <=> IDP + Orthophosphate (R00719, EC 3.6.1.73). Catalysed by inosine/xanthosine triphosphatase: yjjX (NNL38_12930).
* IDP <=> ITP. ATP + IDP <=> ADP + ITP (R00722, EC 2.7.4.6). Catalysed by nucleoside-diphosphate kinase: ndk.
* ITP => IMP. ITP + H2O <=> IMP + Diphosphate (R00720, EC 3.6.1.66). Catalysed by XTP/dITP diphosphohydrolase: NNL38_02190; nucleoside triphosphate diphosphatase: mazG.
* ADP-ribose => D-Ribose 5-phosphate. ADP-ribose + H2O <=> AMP + D-Ribose 5-phosphate (R01054, EC 3.6.1.13, 3.6.1.-). Catalysed by ADP-ribose diphosphatase: nudF (NNL38_13855), NNL38_16090; ADP compounds hydrolase: nudE (NNL38_15290).
* alpha-D-Ribose 1-phosphate <=> D-Ribose 5-phosphate (R01057, EC 5.4.2.2, 5.4.2.7). Catalysed by phosphoglucomutase: pgm (NNL38_04425); phosphopentomutase: deoB (NNL38_12985), NNL38_17640.
* XTP => Xanthosine 5'-phosphate. XTP + H2O <=> Xanthosine 5'-phosphate + Diphosphate (R02720, EC 3.6.1.66). Catalysed by XTP/dITP diphosphohydrolase: NNL38_02190.
* dIDP <=> dITP. ATP + dIDP <=> ADP + dITP (R03530, EC 2.7.4.6). Catalysed by nucleoside-diphosphate kinase: ndk.
* dITP => 2'-Deoxyinosine 5'-phosphate. dITP + H2O <=> 2'-Deoxyinosine 5'-phosphate + Diphosphate (R03531, EC 3.6.1.66). Catalysed by XTP/dITP diphosphohydrolase: NNL38_02190.
* 2',3'-Cyclic AMP => 3'-AMP. 2',3'-Cyclic AMP + H2O <=> 3'-AMP (R03537, EC 3.1.4.16). Catalysed by 2',3'-cyclic-nucleotide 2'-phosphodiesterase / 3'-nucleotidase: NNL38_08195, NNL38_14380.
* 3'-AMP => Adenosine. 3'-AMP + H2O <=> Adenosine + Orthophosphate (R01562, EC 3.1.3.6). Catalysed by 2',3'-cyclic-nucleotide 2'-phosphodiesterase / 3'-nucleotidase: NNL38_08195, NNL38_14380; 5'/3'-nucleotidase: surE.
* 2',3'-Cyclic GMP => Guanosine 3'-phosphate. 2',3'-Cyclic GMP + H2O <=> Guanosine 3'-phosphate (R05135, EC 3.1.4.16). Catalysed by 2',3'-cyclic-nucleotide 2'-phosphodiesterase / 3'-nucleotidase: NNL38_08195, NNL38_14380.
* Guanosine 3'-phosphate => Guanosine. Guanosine 3'-phosphate + H2O <=> Guanosine + Orthophosphate (R02148, EC 3.1.3.6). Catalysed by 2',3'-cyclic-nucleotide 2'-phosphodiesterase / 3'-nucleotidase: NNL38_08195, NNL38_14380; 5'/3'-nucleotidase: surE.
* Sulfate => Adenylyl sulfate. ATP + Sulfate <=> Diphosphate + Adenylyl sulfate (R00529, EC 2.7.7.4). Catalysed by sulfate adenylyltransferase subunit 1: cysN (NNL38_14365); sulfate adenylyltransferase subunit 2: cysD (NNL38_14370).
* Adenylyl sulfate => 3'-Phosphoadenylyl sulfate. ATP + Adenylyl sulfate <=> ADP + 3'-Phosphoadenylyl sulfate (R00509, EC 2.7.1.25). Catalysed by adenylylsulfate kinase: cysC (NNL38_14355).

## Modules complete in this genome
* De novo purine biosynthesis, PRPP + glutamine => IMP (M00048)
* Adenine ribonucleotide biosynthesis, IMP => ADP,ATP (M00049)
* Guanine ribonucleotide biosynthesis, IMP => GDP,GTP (M00050)
* Deoxyribonucleotide biosynthesis, ADP/GDP/CDP/UDP => dATP/dGTP/dCTP/dUTP (M00053)
* PRPP biosynthesis, ribose-5P => PRPP (M00005)
* Guanine ribonucleotide degradation, GMP => Urate (M00959)
* Adenine ribonucleotide degradation, AMP => Urate (M00958)
